LOC_Os09g39810 targets (part 3 of 9)
Oryza sativa Japonica Group, PlantRegMap

Genes with the motif in their promoter, continued:
LOC_Os03g04169, LOC_Os03g04195, LOC_Os03g04260, LOC_Os03g04310, LOC_Os03g04320, LOC_Os03g04330, LOC_Os03g04350, LOC_Os03g04360, LOC_Os03g04410, LOC_Os03g04520, LOC_Os03g04560, LOC_Os03g04590, LOC_Os03g04740, LOC_Os03g04750, LOC_Os03g04780, LOC_Os03g04820, LOC_Os03g04960, LOC_Os03g04990, LOC_Os03g05020, LOC_Os03g05040, LOC_Os03g05080, LOC_Os03g05090, LOC_Os03g05130, LOC_Os03g05160, LOC_Os03g05210,
LOC_Os03g05220, LOC_Os03g05225, LOC_Os03g05250, LOC_Os03g05380, LOC_Os03g05420, LOC_Os03g05430, LOC_Os03g05450, LOC_Os03g05460, LOC_Os03g05490, LOC_Os03g05580, LOC_Os03g05590, LOC_Os03g05720, LOC_Os03g05750, LOC_Os03g05806, LOC_Os03g05830, LOC_Os03g05890, LOC_Os03g05900, LOC_Os03g05940, LOC_Os03g05980, LOC_Os03g06100, LOC_Os03g06160, LOC_Os03g06200, LOC_Os03g06210, LOC_Os03g06240, LOC_Os03g06340,
LOC_Os03g06379, LOC_Os03g06510, LOC_Os03g06520, LOC_Os03g06760, LOC_Os03g06780, LOC_Os03g06790, LOC_Os03g06800, LOC_Os03g06810, LOC_Os03g06820, LOC_Os03g06870, LOC_Os03g06900, LOC_Os03g06910, LOC_Os03g06950, LOC_Os03g06980, LOC_Os03g06990, LOC_Os03g07000, LOC_Os03g07070, LOC_Os03g07100, LOC_Os03g07110, LOC_Os03g07234, LOC_Os03g07290, LOC_Os03g07310, LOC_Os03g07370, LOC_Os03g07510, LOC_Os03g07590,
LOC_Os03g07660, LOC_Os03g07690, LOC_Os03g07700, LOC_Os03g07739, LOC_Os03g07750, LOC_Os03g07800, LOC_Os03g07810, LOC_Os03g07840, LOC_Os03g07850, LOC_Os03g07870, LOC_Os03g07910, LOC_Os03g07930, LOC_Os03g07994, LOC_Os03g08000, LOC_Os03g08030, LOC_Os03g08040, LOC_Os03g08114, LOC_Os03g08120, LOC_Os03g08180, LOC_Os03g08190, LOC_Os03g08284, LOC_Os03g08320, LOC_Os03g08380, LOC_Os03g08410, LOC_Os03g08420,
LOC_Os03g08440, LOC_Os03g08450, LOC_Os03g08490, LOC_Os03g08590, LOC_Os03g08624, LOC_Os03g08630, LOC_Os03g08680, LOC_Os03g08690, LOC_Os03g08730, LOC_Os03g08800, LOC_Os03g08810, LOC_Os03g08820, LOC_Os03g08850, LOC_Os03g08930, LOC_Os03g08940, LOC_Os03g09030, LOC_Os03g09045, LOC_Os03g09190, LOC_Os03g09290, LOC_Os03g09300, LOC_Os03g09310, LOC_Os03g09810, LOC_Os03g09830, LOC_Os03g09870, LOC_Os03g09920,
LOC_Os03g09950, LOC_Os03g10160, LOC_Os03g10190, LOC_Os03g10220, LOC_Os03g10224, LOC_Os03g10290, LOC_Os03g10340, LOC_Os03g10360, LOC_Os03g10410, LOC_Os03g10420, LOC_Os03g10450, LOC_Os03g10460, LOC_Os03g10510, LOC_Os03g10590, LOC_Os03g10700, LOC_Os03g10710, LOC_Os03g10770, LOC_Os03g10780, LOC_Os03g10790, LOC_Os03g10820, LOC_Os03g10960, LOC_Os03g11020, LOC_Os03g11030, LOC_Os03g11040, LOC_Os03g11050,
LOC_Os03g11130, LOC_Os03g11150, LOC_Os03g11160, LOC_Os03g11220, LOC_Os03g11240, LOC_Os03g11250, LOC_Os03g11270, LOC_Os03g11280, LOC_Os03g11360, LOC_Os03g11380, LOC_Os03g11400, LOC_Os03g11430, LOC_Os03g11520, LOC_Os03g11540, LOC_Os03g11560, LOC_Os03g11590, LOC_Os03g11630, LOC_Os03g11660, LOC_Os03g11670, LOC_Os03g11690, LOC_Os03g11720, LOC_Os03g11770, LOC_Os03g11800, LOC_Os03g11819, LOC_Os03g11850,
LOC_Os03g11860, LOC_Os03g11990, LOC_Os03g12040, LOC_Os03g12064, LOC_Os03g12120, LOC_Os03g12210, LOC_Os03g12280, LOC_Os03g12320, LOC_Os03g12330, LOC_Os03g12380, LOC_Os03g12400, LOC_Os03g12540, LOC_Os03g12580, LOC_Os03g12610, LOC_Os03g12680, LOC_Os03g12690, LOC_Os03g12760, LOC_Os03g12790, LOC_Os03g12870, LOC_Os03g12920, LOC_Os03g12960, LOC_Os03g13030, LOC_Os03g13100, LOC_Os03g13120, LOC_Os03g13170,
LOC_Os03g13190, LOC_Os03g13310, LOC_Os03g13325, LOC_Os03g13370, LOC_Os03g13480, LOC_Os03g13550, LOC_Os03g13614, LOC_Os03g13640, LOC_Os03g13660, LOC_Os03g13700, LOC_Os03g13720, LOC_Os03g13750, LOC_Os03g13760, LOC_Os03g13770, LOC_Os03g13810, LOC_Os03g13940, LOC_Os03g13960, LOC_Os03g13984, LOC_Os03g14070, LOC_Os03g14100, LOC_Os03g14180, LOC_Os03g14190, LOC_Os03g14220, LOC_Os03g14254, LOC_Os03g14258,
LOC_Os03g14260, LOC_Os03g14270, LOC_Os03g14480, LOC_Os03g14520, LOC_Os03g14530, LOC_Os03g14560, LOC_Os03g14710, LOC_Os03g14790, LOC_Os03g14810, LOC_Os03g14820, LOC_Os03g14840, LOC_Os03g14860, LOC_Os03g15060, LOC_Os03g15110, LOC_Os03g15120, LOC_Os03g15150, LOC_Os03g15280, LOC_Os03g15310, LOC_Os03g15330, LOC_Os03g15370, LOC_Os03g15560, LOC_Os03g15590, LOC_Os03g15600, LOC_Os03g15690, LOC_Os03g15700,
LOC_Os03g15760, LOC_Os03g15810, LOC_Os03g15900, LOC_Os03g15920, LOC_Os03g15930, LOC_Os03g16160, LOC_Os03g16200, LOC_Os03g16320, LOC_Os03g16410, LOC_Os03g16460, LOC_Os03g16540, LOC_Os03g16630, LOC_Os03g16650, LOC_Os03g16660, LOC_Os03g16680, LOC_Os03g16730, LOC_Os03g16824, LOC_Os03g16870, LOC_Os03g16874, LOC_Os03g17070, LOC_Os03g17084, LOC_Os03g17200, LOC_Os03g17220, LOC_Os03g17230, LOC_Os03g17280,
LOC_Os03g17310, LOC_Os03g17340, LOC_Os03g17380, LOC_Os03g17440, LOC_Os03g17450, LOC_Os03g17480, LOC_Os03g17560, LOC_Os03g17590, LOC_Os03g17610, LOC_Os03g17670, LOC_Os03g17710, LOC_Os03g17770, LOC_Os03g17830, LOC_Os03g17850, LOC_Os03g17920, LOC_Os03g18020, LOC_Os03g18060, LOC_Os03g18090, LOC_Os03g18160, LOC_Os03g18190, LOC_Os03g18220, LOC_Os03g18264, LOC_Os03g18270, LOC_Os03g18310, LOC_Os03g18320,
LOC_Os03g18330, LOC_Os03g18340, LOC_Os03g18360, LOC_Os03g18380, LOC_Os03g18410, LOC_Os03g18420, LOC_Os03g18470, LOC_Os03g18500, LOC_Os03g18510, LOC_Os03g18520, LOC_Os03g18570, LOC_Os03g18620, LOC_Os03g18630, LOC_Os03g18670, LOC_Os03g18700, LOC_Os03g18800, LOC_Os03g18810, LOC_Os03g18830, LOC_Os03g18840, LOC_Os03g18860, LOC_Os03g18980, LOC_Os03g19010, LOC_Os03g19030, LOC_Os03g19040, LOC_Os03g19140,
LOC_Os03g19240, LOC_Os03g19275, LOC_Os03g19280, LOC_Os03g19375, LOC_Os03g19390, LOC_Os03g19400, LOC_Os03g19452, LOC_Os03g19470, LOC_Os03g19480, LOC_Os03g19500, LOC_Os03g19520, LOC_Os03g19560, LOC_Os03g19570, LOC_Os03g19580, LOC_Os03g19620, LOC_Os03g19650, LOC_Os03g19660, LOC_Os03g19690, LOC_Os03g19720, LOC_Os03g19740, LOC_Os03g19760, LOC_Os03g19770, LOC_Os03g19800, LOC_Os03g19850, LOC_Os03g19860,
LOC_Os03g19880, LOC_Os03g19900, LOC_Os03g19960, LOC_Os03g19980, LOC_Os03g20140, LOC_Os03g20190, LOC_Os03g20200, LOC_Os03g20220, LOC_Os03g20270, LOC_Os03g20330, LOC_Os03g20350, LOC_Os03g20420, LOC_Os03g20560, LOC_Os03g20570, LOC_Os03g20590, LOC_Os03g20650, LOC_Os03g20690, LOC_Os03g20710, LOC_Os03g20730, LOC_Os03g20750, LOC_Os03g20820, LOC_Os03g20970, LOC_Os03g21020, LOC_Os03g21070, LOC_Os03g21090,
LOC_Os03g21100, LOC_Os03g21130, LOC_Os03g21320, LOC_Os03g21340, LOC_Os03g21419, LOC_Os03g21480, LOC_Os03g21490, LOC_Os03g21520, LOC_Os03g21540, LOC_Os03g21660, LOC_Os03g21664, LOC_Os03g21710, LOC_Os03g21759, LOC_Os03g21800, LOC_Os03g21830, LOC_Os03g21850, LOC_Os03g21914, LOC_Os03g21940, LOC_Os03g21964, LOC_Os03g21980, LOC_Os03g22060, LOC_Os03g22070, LOC_Os03g22110, LOC_Os03g22180, LOC_Os03g22190,
LOC_Os03g22240, LOC_Os03g22250, LOC_Os03g22320, LOC_Os03g22330, LOC_Os03g22360, LOC_Os03g22390, LOC_Os03g22430, LOC_Os03g22440, LOC_Os03g22450, LOC_Os03g22460, LOC_Os03g22530, LOC_Os03g22570, LOC_Os03g22610, LOC_Os03g22655, LOC_Os03g22680, LOC_Os03g22700, LOC_Os03g22730, LOC_Os03g22740, LOC_Os03g22750, LOC_Os03g22760, LOC_Os03g22780, LOC_Os03g22880, LOC_Os03g22900, LOC_Os03g22950, LOC_Os03g22960,
LOC_Os03g22970, LOC_Os03g23000, LOC_Os03g23020, LOC_Os03g23040, LOC_Os03g23120, LOC_Os03g23970, LOC_Os03g23980, LOC_Os03g24030, LOC_Os03g24100, LOC_Os03g24130, LOC_Os03g24180, LOC_Os03g24250, LOC_Os03g24260, LOC_Os03g24290, LOC_Os03g24310, LOC_Os03g24400, LOC_Os03g24420, LOC_Os03g24430, LOC_Os03g24460, LOC_Os03g24540, LOC_Os03g24610, LOC_Os03g24630, LOC_Os03g24640, LOC_Os03g24680, LOC_Os03g24770,
LOC_Os03g24810, LOC_Os03g24830, LOC_Os03g24844, LOC_Os03g24880, LOC_Os03g24890, LOC_Os03g25050, LOC_Os03g25130, LOC_Os03g25140, LOC_Os03g25150, LOC_Os03g25190, LOC_Os03g25220, LOC_Os03g25250, LOC_Os03g25260, LOC_Os03g25270, LOC_Os03g25304, LOC_Os03g25310, LOC_Os03g25314, LOC_Os03g25370, LOC_Os03g25380, LOC_Os03g25410, LOC_Os03g25450, LOC_Os03g25470, LOC_Os03g25480, LOC_Os03g25540, LOC_Os03g25680,
LOC_Os03g25690, LOC_Os03g25720, LOC_Os03g25820, LOC_Os03g25850, LOC_Os03g25869, LOC_Os03g25920, LOC_Os03g25990, LOC_Os03g26000, LOC_Os03g26030, LOC_Os03g26060, LOC_Os03g26070, LOC_Os03g26080, LOC_Os03g26100, LOC_Os03g26210, LOC_Os03g26229, LOC_Os03g26280, LOC_Os03g26310, LOC_Os03g26380, LOC_Os03g26420, LOC_Os03g26430, LOC_Os03g26440, LOC_Os03g26490, LOC_Os03g26500, LOC_Os03g26540, LOC_Os03g26570,
LOC_Os03g26760, LOC_Os03g26784, LOC_Os03g26791, LOC_Os03g26800, LOC_Os03g26850, LOC_Os03g26960, LOC_Os03g27003, LOC_Os03g27030, LOC_Os03g27040, LOC_Os03g27060, LOC_Os03g27070, LOC_Os03g27110, LOC_Os03g27200, LOC_Os03g27230, LOC_Os03g27260, LOC_Os03g27270, LOC_Os03g27290, LOC_Os03g27380, LOC_Os03g27400, LOC_Os03g27420, LOC_Os03g27460, LOC_Os03g27550, LOC_Os03g27610, LOC_Os03g27630, LOC_Os03g27710,
LOC_Os03g27760, LOC_Os03g27770, LOC_Os03g27890, LOC_Os03g27950, LOC_Os03g27980, LOC_Os03g28000, LOC_Os03g28040, LOC_Os03g28060, LOC_Os03g28070, LOC_Os03g28175, LOC_Os03g28180, LOC_Os03g28190, LOC_Os03g28250, LOC_Os03g28260, LOC_Os03g28310, LOC_Os03g29065, LOC_Os03g29140, LOC_Os03g29180, LOC_Os03g29244, LOC_Os03g29260, LOC_Os03g29350, LOC_Os03g29360, LOC_Os03g29460, LOC_Os03g29470, LOC_Os03g29510,
LOC_Os03g29540, LOC_Os03g29600, LOC_Os03g29630, LOC_Os03g29730, LOC_Os03g29740, LOC_Os03g29830, LOC_Os03g29910, LOC_Os03g29960, LOC_Os03g29980, LOC_Os03g29990, LOC_Os03g30050, LOC_Os03g30080, LOC_Os03g30092, LOC_Os03g30200, LOC_Os03g30220, LOC_Os03g30230, LOC_Os03g30240, LOC_Os03g30264, LOC_Os03g30280, LOC_Os03g30290, LOC_Os03g30400, LOC_Os03g30430, LOC_Os03g30440, LOC_Os03g30550, LOC_Os03g30600,
LOC_Os03g30610, LOC_Os03g30620, LOC_Os03g30640, LOC_Os03g30670, LOC_Os03g30680, LOC_Os03g30720, LOC_Os03g30800, LOC_Os03g30870, LOC_Os03g30880, LOC_Os03g31010, LOC_Os03g31044, LOC_Os03g31090, LOC_Os03g31134, LOC_Os03g31300, LOC_Os03g31340, LOC_Os03g31544, LOC_Os03g31634, LOC_Os03g31690, LOC_Os03g31700, LOC_Os03g31740, LOC_Os03g31790, LOC_Os03g31944, LOC_Os03g32010, LOC_Os03g32070, LOC_Os03g32090,
LOC_Os03g32119, LOC_Os03g32150, LOC_Os03g32200, LOC_Os03g32314, LOC_Os03g32330, LOC_Os03g32526, LOC_Os03g32590, LOC_Os03g32630, LOC_Os03g32660, LOC_Os03g32664, LOC_Os03g32700, LOC_Os03g32930, LOC_Os03g32940, LOC_Os03g33010, LOC_Os03g33074, LOC_Os03g33140, LOC_Os03g33150, LOC_Os03g33177, LOC_Os03g33200, LOC_Os03g33400, LOC_Os03g33450, LOC_Os03g33540, LOC_Os03g33570, LOC_Os03g33590, LOC_Os03g33780,
LOC_Os03g33800, LOC_Os03g33819, LOC_Os03g33990, LOC_Os03g34120, LOC_Os03g34160, LOC_Os03g34230, LOC_Os03g34300, LOC_Os03g35420, LOC_Os03g35510, LOC_Os03g35710, LOC_Os03g35750, LOC_Os03g35849, LOC_Os03g35860, LOC_Os03g35950, LOC_Os03g35970, LOC_Os03g36080, LOC_Os03g36130, LOC_Os03g36390, LOC_Os03g36419, LOC_Os03g36500, LOC_Os03g36640, LOC_Os03g36650, LOC_Os03g36710, LOC_Os03g36750, LOC_Os03g36770,
LOC_Os03g36780, LOC_Os03g36910, LOC_Os03g37020, LOC_Os03g37030, LOC_Os03g37100, LOC_Os03g37180, LOC_Os03g37360, LOC_Os03g37394, LOC_Os03g37440, LOC_Os03g37460, LOC_Os03g37490, LOC_Os03g37540, LOC_Os03g37620, LOC_Os03g37700, LOC_Os03g37710, LOC_Os03g37730, LOC_Os03g37760, LOC_Os03g37820, LOC_Os03g37869, LOC_Os03g37900, LOC_Os03g37915, LOC_Os03g37920, LOC_Os03g37970, LOC_Os03g38000, LOC_Os03g38010,
LOC_Os03g38150, LOC_Os03g38210, LOC_Os03g38230, LOC_Os03g38260, LOC_Os03g38300, LOC_Os03g38350, LOC_Os03g38440, LOC_Os03g38480, LOC_Os03g38500, LOC_Os03g38510, LOC_Os03g38520, LOC_Os03g38660, LOC_Os03g38670, LOC_Os03g38745, LOC_Os03g38750, LOC_Os03g38790, LOC_Os03g38800, LOC_Os03g38804, LOC_Os03g38860, LOC_Os03g38870, LOC_Os03g38880, LOC_Os03g38890, LOC_Os03g38930, LOC_Os03g38980, LOC_Os03g38990,
LOC_Os03g39040, LOC_Os03g39050, LOC_Os03g39080, LOC_Os03g39100, LOC_Os03g39170, LOC_Os03g39300, LOC_Os03g39350, LOC_Os03g39370, LOC_Os03g39380, LOC_Os03g39390, LOC_Os03g39602, LOC_Os03g39640, LOC_Os03g39700, LOC_Os03g39710, LOC_Os03g39720, LOC_Os03g39740, LOC_Os03g39760, LOC_Os03g39780, LOC_Os03g39850, LOC_Os03g40020, LOC_Os03g40040, LOC_Os03g40060, LOC_Os03g40070, LOC_Os03g40090, LOC_Os03g40110,
LOC_Os03g40170, LOC_Os03g40180, LOC_Os03g40290, LOC_Os03g40550, LOC_Os03g40600, LOC_Os03g40780, LOC_Os03g40800, LOC_Os03g40930, LOC_Os03g41050, LOC_Os03g41070, LOC_Os03g41100, LOC_Os03g41130, LOC_Os03g41154, LOC_Os03g41200, LOC_Os03g41300, LOC_Os03g41339, LOC_Os03g41400, LOC_Os03g41419, LOC_Os03g41540, LOC_Os03g41570, LOC_Os03g41600, LOC_Os03g41612, LOC_Os03g41640, LOC_Os03g41662, LOC_Os03g41690,
LOC_Os03g41740, LOC_Os03g41879, LOC_Os03g41920, LOC_Os03g41932, LOC_Os03g41940, LOC_Os03g42010, LOC_Os03g42020, LOC_Os03g42040, LOC_Os03g42140, LOC_Os03g42190, LOC_Os03g42220, LOC_Os03g42310, LOC_Os03g42320, LOC_Os03g42334, LOC_Os03g42360, LOC_Os03g42440, LOC_Os03g42610, LOC_Os03g42720, LOC_Os03g42750, LOC_Os03g42760, LOC_Os03g42770, LOC_Os03g42780, LOC_Os03g42799, LOC_Os03g42860, LOC_Os03g42870,
LOC_Os03g42880, LOC_Os03g42920, LOC_Os03g42990, LOC_Os03g43020, LOC_Os03g43100, LOC_Os03g43114, LOC_Os03g43140, LOC_Os03g43330, LOC_Os03g43420, LOC_Os03g43430, LOC_Os03g43460, LOC_Os03g43570, LOC_Os03g43580, LOC_Os03g43610, LOC_Os03g43710, LOC_Os03g43730, LOC_Os03g43770, LOC_Os03g43850, LOC_Os03g43970, LOC_Os03g43980, LOC_Os03g44050, LOC_Os03g44159, LOC_Os03g44180, LOC_Os03g44270, LOC_Os03g44300,
LOC_Os03g44340, LOC_Os03g44370, LOC_Os03g44380, LOC_Os03g44430, LOC_Os03g44440, LOC_Os03g44450, LOC_Os03g44500, LOC_Os03g44510, LOC_Os03g44530, LOC_Os03g44560, LOC_Os03g44636, LOC_Os03g44660, LOC_Os03g44720, LOC_Os03g44750, LOC_Os03g44780, LOC_Os03g44800, LOC_Os03g44810, LOC_Os03g44820, LOC_Os03g44880, LOC_Os03g44890, LOC_Os03g45070, LOC_Os03g45260, LOC_Os03g45330, LOC_Os03g45350, LOC_Os03g45370,
LOC_Os03g45400, LOC_Os03g45410, LOC_Os03g45480, LOC_Os03g45500, LOC_Os03g45540, LOC_Os03g45560, LOC_Os03g45670, LOC_Os03g45700, LOC_Os03g45744, LOC_Os03g45779, LOC_Os03g45790, LOC_Os03g45800, LOC_Os03g45850, LOC_Os03g45860, LOC_Os03g45910, LOC_Os03g45970, LOC_Os03g45980, LOC_Os03g46030, LOC_Os03g46052, LOC_Os03g46070, LOC_Os03g46134, LOC_Os03g46200, LOC_Os03g46230, LOC_Os03g46310, LOC_Os03g46350,
LOC_Os03g46370, LOC_Os03g46440, LOC_Os03g46454, LOC_Os03g46480, LOC_Os03g46490, LOC_Os03g46600, LOC_Os03g46610, LOC_Os03g46650, LOC_Os03g46690, LOC_Os03g46720, LOC_Os03g46730, LOC_Os03g46740, LOC_Os03g46750, LOC_Os03g46770, LOC_Os03g46780, LOC_Os03g46850, LOC_Os03g46910, LOC_Os03g46940, LOC_Os03g47000, LOC_Os03g47016, LOC_Os03g47090, LOC_Os03g47100, LOC_Os03g47110, LOC_Os03g47200, LOC_Os03g47246,
LOC_Os03g47252, LOC_Os03g47260, LOC_Os03g47280, LOC_Os03g47380, LOC_Os03g47390, LOC_Os03g47430, LOC_Os03g47550, LOC_Os03g47580, LOC_Os03g47584, LOC_Os03g47610, LOC_Os03g47614, LOC_Os03g47620, LOC_Os03g47640, LOC_Os03g47686, LOC_Os03g47720, LOC_Os03g47780, LOC_Os03g47810, LOC_Os03g47820, LOC_Os03g47830, LOC_Os03g47860, LOC_Os03g47870, LOC_Os03g47910, LOC_Os03g47930, LOC_Os03g47940, LOC_Os03g48010,
LOC_Os03g48050, LOC_Os03g48060, LOC_Os03g48080, LOC_Os03g48090, LOC_Os03g48140, LOC_Os03g48160, LOC_Os03g48280, LOC_Os03g48300, LOC_Os03g48320, LOC_Os03g48370, LOC_Os03g48380, LOC_Os03g48440, LOC_Os03g48490, LOC_Os03g48520, LOC_Os03g48560, LOC_Os03g48580, LOC_Os03g48600, LOC_Os03g48610, LOC_Os03g48810, LOC_Os03g48830, LOC_Os03g48840, LOC_Os03g48850, LOC_Os03g48890, LOC_Os03g48904, LOC_Os03g48920,
LOC_Os03g48960, LOC_Os03g48980, LOC_Os03g49000, LOC_Os03g49020, LOC_Os03g49126, LOC_Os03g49200, LOC_Os03g49210, LOC_Os03g49220, LOC_Os03g49240, LOC_Os03g49290, LOC_Os03g49330, LOC_Os03g49360, LOC_Os03g49450, LOC_Os03g49485, LOC_Os03g49510, LOC_Os03g49524, LOC_Os03g49560, LOC_Os03g49640, LOC_Os03g49650, LOC_Os03g49660, LOC_Os03g49680, LOC_Os03g49690, LOC_Os03g49720, LOC_Os03g49730, LOC_Os03g49740,
LOC_Os03g49930, LOC_Os03g49940, LOC_Os03g49960, LOC_Os03g50010, LOC_Os03g50090, LOC_Os03g50100, LOC_Os03g50190, LOC_Os03g50220, LOC_Os03g50240, LOC_Os03g50260, LOC_Os03g50300, LOC_Os03g50310, LOC_Os03g50350, LOC_Os03g50364, LOC_Os03g50380, LOC_Os03g50420, LOC_Os03g50430, LOC_Os03g50500, LOC_Os03g50510, LOC_Os03g50520, LOC_Os03g50530, LOC_Os03g50540, LOC_Os03g50550, LOC_Os03g50570, LOC_Os03g50580,
LOC_Os03g50610, LOC_Os03g50620, LOC_Os03g50780, LOC_Os03g50820, LOC_Os03g50940, LOC_Os03g51000, LOC_Os03g51010, LOC_Os03g51040, LOC_Os03g51100, LOC_Os03g51170, LOC_Os03g51180, LOC_Os03g51250, LOC_Os03g51260, LOC_Os03g51270, LOC_Os03g51440, LOC_Os03g51490, LOC_Os03g51495, LOC_Os03g51510, LOC_Os03g51620, LOC_Os03g51670, LOC_Os03g51680, LOC_Os03g51700, LOC_Os03g51790, LOC_Os03g51840, LOC_Os03g51880,
LOC_Os03g51900, LOC_Os03g51930, LOC_Os03g51984, LOC_Os03g52010, LOC_Os03g52020, LOC_Os03g52080, LOC_Os03g52090, LOC_Os03g52230, LOC_Os03g52280, LOC_Os03g52290, LOC_Os03g52300, LOC_Os03g52450, LOC_Os03g52460, LOC_Os03g52475, LOC_Os03g52594, LOC_Os03g52620, LOC_Os03g52700, LOC_Os03g52720, LOC_Os03g52750, LOC_Os03g52760, LOC_Os03g52780, LOC_Os03g52794, LOC_Os03g52920, LOC_Os03g52930, LOC_Os03g52940,
LOC_Os03g52960, LOC_Os03g52970, LOC_Os03g52980, LOC_Os03g53000, LOC_Os03g53010, LOC_Os03g53080, LOC_Os03g53220, LOC_Os03g53240, LOC_Os03g53260, LOC_Os03g53270, LOC_Os03g53280, LOC_Os03g53340, LOC_Os03g53400, LOC_Os03g53440, LOC_Os03g53470, LOC_Os03g53510, LOC_Os03g53580, LOC_Os03g53620, LOC_Os03g53730, LOC_Os03g53740, LOC_Os03g53760, LOC_Os03g53770, LOC_Os03g53780, LOC_Os03g53800, LOC_Os03g53845,
LOC_Os03g53880, LOC_Os03g53890, LOC_Os03g53920, LOC_Os03g54010, LOC_Os03g54020, LOC_Os03g54030, LOC_Os03g54063, LOC_Os03g54084, LOC_Os03g54160, LOC_Os03g54220, LOC_Os03g54230, LOC_Os03g54240, LOC_Os03g54750, LOC_Os03g54770, LOC_Os03g54860, LOC_Os03g54910, LOC_Os03g54980, LOC_Os03g54990, LOC_Os03g55000, LOC_Os03g55014, LOC_Os03g55094, LOC_Os03g55140, LOC_Os03g55150, LOC_Os03g55200, LOC_Os03g55240,
LOC_Os03g55260, LOC_Os03g55280, LOC_Os03g55300, LOC_Os03g55330, LOC_Os03g55340, LOC_Os03g55420, LOC_Os03g55450, LOC_Os03g55480, LOC_Os03g55540, LOC_Os03g55704, LOC_Os03g55730, LOC_Os03g55784, LOC_Os03g55800, LOC_Os03g55810, LOC_Os03g55820, LOC_Os03g55870, LOC_Os03g55880, LOC_Os03g55940, LOC_Os03g55960, LOC_Os03g56160, LOC_Os03g56241, LOC_Os03g56260, LOC_Os03g56350, LOC_Os03g56360, LOC_Os03g56370,
LOC_Os03g56390, LOC_Os03g56400, LOC_Os03g56410, LOC_Os03g56460, LOC_Os03g56470, LOC_Os03g56480, LOC_Os03g56510, LOC_Os03g56590, LOC_Os03g56600, LOC_Os03g56610, LOC_Os03g56620, LOC_Os03g56640, LOC_Os03g56690, LOC_Os03g56740, LOC_Os03g56760, LOC_Os03g56781, LOC_Os03g56800, LOC_Os03g56810, LOC_Os03g56830, LOC_Os03g56960, LOC_Os03g56970, LOC_Os03g56980, LOC_Os03g57000, LOC_Os03g57060, LOC_Os03g57070,
LOC_Os03g57080, LOC_Os03g57090, LOC_Os03g57100, LOC_Os03g57130, LOC_Os03g57145, LOC_Os03g57190, LOC_Os03g57270, LOC_Os03g57290, LOC_Os03g57349, LOC_Os03g57400, LOC_Os03g57490, LOC_Os03g57510, LOC_Os03g57530, LOC_Os03g57540, LOC_Os03g57545, LOC_Os03g57620, LOC_Os03g57680, LOC_Os03g57690, LOC_Os03g57730, LOC_Os03g57740, LOC_Os03g57830, LOC_Os03g57870, LOC_Os03g57880, LOC_Os03g57930, LOC_Os03g57960,
LOC_Os03g57980, LOC_Os03g58020, LOC_Os03g58050, LOC_Os03g58120, LOC_Os03g58130, LOC_Os03g58140, LOC_Os03g58180, LOC_Os03g58204, LOC_Os03g58280, LOC_Os03g58350, LOC_Os03g58410, LOC_Os03g58430, LOC_Os03g58500, LOC_Os03g58520, LOC_Os03g58560, LOC_Os03g58580, LOC_Os03g58590, LOC_Os03g58640, LOC_Os03g58650, LOC_Os03g58670, LOC_Os03g58690, LOC_Os03g58710, LOC_Os03g58720, LOC_Os03g58750, LOC_Os03g58764,
LOC_Os03g58780, LOC_Os03g58810, LOC_Os03g58880, LOC_Os03g58890, LOC_Os03g58910, LOC_Os03g58920, LOC_Os03g58930, LOC_Os03g58940, LOC_Os03g59020, LOC_Os03g59030, LOC_Os03g59100, LOC_Os03g59140, LOC_Os03g59160, LOC_Os03g59190, LOC_Os03g59220, LOC_Os03g59225, LOC_Os03g59250, LOC_Os03g59310, LOC_Os03g59330, LOC_Os03g59350, LOC_Os03g59460, LOC_Os03g59480, LOC_Os03g59520, LOC_Os03g59540, LOC_Os03g59550,
LOC_Os03g59560, LOC_Os03g59630, LOC_Os03g59650, LOC_Os03g59690, LOC_Os03g59700, LOC_Os03g59710, LOC_Os03g59754, LOC_Os03g59880, LOC_Os03g59920, LOC_Os03g59990, LOC_Os03g60020, LOC_Os03g60130, LOC_Os03g60180, LOC_Os03g60200, LOC_Os03g60210, LOC_Os03g60260, LOC_Os03g60360, LOC_Os03g60380, LOC_Os03g60390, LOC_Os03g60400, LOC_Os03g60440, LOC_Os03g60520, LOC_Os03g60540, LOC_Os03g60560, LOC_Os03g60630,
LOC_Os03g60639, LOC_Os03g60660, LOC_Os03g60730, LOC_Os03g60740, LOC_Os03g60750, LOC_Os03g60760, LOC_Os03g60780, LOC_Os03g60910, LOC_Os03g60920, LOC_Os03g60930, LOC_Os03g61019, LOC_Os03g61030, LOC_Os03g61130, LOC_Os03g61270, LOC_Os03g61290, LOC_Os03g61330, LOC_Os03g61340, LOC_Os03g61360, LOC_Os03g61500, LOC_Os03g61510, LOC_Os03g61530, LOC_Os03g61540, LOC_Os03g61550, LOC_Os03g61560, LOC_Os03g61600,
LOC_Os03g61610, LOC_Os03g61690, LOC_Os03g61730, LOC_Os03g61750, LOC_Os03g61790, LOC_Os03g61800, LOC_Os03g61890, LOC_Os03g61950, LOC_Os03g61960, LOC_Os03g61970, LOC_Os03g62070, LOC_Os03g62100, LOC_Os03g62110, LOC_Os03g62160, LOC_Os03g62170, LOC_Os03g62210, LOC_Os03g62220, LOC_Os03g62230, LOC_Os03g62250, LOC_Os03g62280, LOC_Os03g62360, LOC_Os03g62400, LOC_Os03g62410, LOC_Os03g62420, LOC_Os03g62430,
LOC_Os03g62480, LOC_Os03g62490, LOC_Os03g62530, LOC_Os03g62550, LOC_Os03g62650, LOC_Os03g62680, LOC_Os03g62690, LOC_Os03g62700, LOC_Os03g62720, LOC_Os03g62770, LOC_Os03g62780, LOC_Os03g62860, LOC_Os03g63090, LOC_Os03g63160, LOC_Os03g63170, LOC_Os03g63250, LOC_Os03g63260, LOC_Os03g63290, LOC_Os03g63300, LOC_Os03g63320, LOC_Os03g63330, LOC_Os03g63400, LOC_Os03g63410, LOC_Os03g63420, LOC_Os03g63440,
LOC_Os03g63490, LOC_Os03g63500, LOC_Os03g63540, LOC_Os03g63550, LOC_Os03g63554, LOC_Os03g63560, LOC_Os03g63580, LOC_Os03g63590, LOC_Os03g63660, LOC_Os03g63680, LOC_Os03g63690, LOC_Os03g63700, LOC_Os03g63720, LOC_Os03g63730, LOC_Os03g63740, LOC_Os03g63850, LOC_Os03g63860, LOC_Os03g63880, LOC_Os03g63910, LOC_Os03g63920, LOC_Os03g64080, LOC_Os03g64110, LOC_Os03g64140, LOC_Os03g64160, LOC_Os03g64190,
LOC_Os03g64350, LOC_Os03g64360, LOC_Os03g64370, LOC_Os03g64390, LOC_Os03g64415, LOC_Os03g64420, LOC_Os04g01020, LOC_Os04g01030, LOC_Os04g01130, LOC_Os04g01240, LOC_Os04g01290, LOC_Os04g01330, LOC_Os04g01480, LOC_Os04g01530, LOC_Os04g01570, LOC_Os04g01610, LOC_Os04g01830, LOC_Os04g01900, LOC_Os04g01950, LOC_Os04g01970, LOC_Os04g01980, LOC_Os04g01990, LOC_Os04g02070, LOC_Os04g02100, LOC_Os04g02140,
LOC_Os04g02150, LOC_Os04g02160, LOC_Os04g02220, LOC_Os04g02310, LOC_Os04g02330, LOC_Os04g02400, LOC_Os04g02470, LOC_Os04g02560, LOC_Os04g02600, LOC_Os04g02670, LOC_Os04g02680, LOC_Os04g02690, LOC_Os04g02730, LOC_Os04g02754, LOC_Os04g02790, LOC_Os04g02840, LOC_Os04g02850, LOC_Os04g02890, LOC_Os04g02970, LOC_Os04g03000, LOC_Os04g03200, LOC_Os04g03220, LOC_Os04g03230, LOC_Os04g03240, LOC_Os04g03360,
LOC_Os04g03510, LOC_Os04g03680, LOC_Os04g03880, LOC_Os04g03910, LOC_Os04g04000, LOC_Os04g04010, LOC_Os04g04020, LOC_Os04g04030, LOC_Os04g04070, LOC_Os04g04140, LOC_Os04g04180, LOC_Os04g04200, LOC_Os04g04230, LOC_Os04g04254, LOC_Os04g04290, LOC_Os04g04300, LOC_Os04g04310, LOC_Os04g04320, LOC_Os04g04590, LOC_Os04g04610, LOC_Os04g04620, LOC_Os04g04660, LOC_Os04g04710, LOC_Os04g04750, LOC_Os04g04780,
LOC_Os04g04870, LOC_Os04g04930, LOC_Os04g04970, LOC_Os04g04999, LOC_Os04g05050, LOC_Os04g05060, LOC_Os04g05120, LOC_Os04g05280, LOC_Os04g05330, LOC_Os04g05340, LOC_Os04g05370, LOC_Os04g05410, LOC_Os04g05430, LOC_Os04g05460, LOC_Os04g05600, LOC_Os04g05630, LOC_Os04g05640, LOC_Os04g05750, LOC_Os04g05820, LOC_Os04g05840, LOC_Os04g05860, LOC_Os04g05870, LOC_Os04g05880, LOC_Os04g05910, LOC_Os04g05940,
LOC_Os04g05960, LOC_Os04g06000, LOC_Os04g06010, LOC_Os04g06110, LOC_Os04g06170, LOC_Os04g06280, LOC_Os04g06360, LOC_Os04g06380, LOC_Os04g06429, LOC_Os04g06430, LOC_Os04g06460, LOC_Os04g06590, LOC_Os04g06734, LOC_Os04g06850, LOC_Os04g06870, LOC_Os04g06950, LOC_Os04g07010, LOC_Os04g07090, LOC_Os04g07170, LOC_Os04g07230, LOC_Os04g07280, LOC_Os04g07310, LOC_Os04g07330, LOC_Os04g07350, LOC_Os04g07380,
LOC_Os04g07460, LOC_Os04g07470, LOC_Os04g07500, LOC_Os04g07520, LOC_Os04g07540, LOC_Os04g07610, LOC_Os04g07690, LOC_Os04g07720, LOC_Os04g07850, LOC_Os04g07970, LOC_Os04g08034, LOC_Os04g08060, LOC_Os04g08070, LOC_Os04g08110, LOC_Os04g08160, LOC_Os04g08170, LOC_Os04g08180, LOC_Os04g08200, LOC_Os04g08210, LOC_Os04g08250, LOC_Os04g08300, LOC_Os04g08340, LOC_Os04g08460, LOC_Os04g08470, LOC_Os04g08480,
LOC_Os04g08500, LOC_Os04g08550, LOC_Os04g08630, LOC_Os04g08670, LOC_Os04g08749, LOC_Os04g08815, LOC_Os04g09320, LOC_Os04g09330, LOC_Os04g09340, LOC_Os04g09350, LOC_Os04g09410, LOC_Os04g09450, LOC_Os04g09530, LOC_Os04g09550, LOC_Os04g09590, LOC_Os04g09790, LOC_Os04g09820, LOC_Os04g09910, LOC_Os04g10140, LOC_Os04g10210, LOC_Os04g10214, LOC_Os04g10219, LOC_Os04g10230, LOC_Os04g10330, LOC_Os04g10340,
LOC_Os04g10360, LOC_Os04g10420, LOC_Os04g10460, LOC_Os04g10470, LOC_Os04g10569, LOC_Os04g10690, LOC_Os04g10730, LOC_Os04g11140, LOC_Os04g11200, LOC_Os04g11230, LOC_Os04g11330, LOC_Os04g11440, LOC_Os04g11590, LOC_Os04g11660, LOC_Os04g11790, LOC_Os04g11860, LOC_Os04g11940, LOC_Os04g11962, LOC_Os04g11990, LOC_Os04g12070, LOC_Os04g12150, LOC_Os04g12330, LOC_Os04g12340, LOC_Os04g12450, LOC_Os04g12480
